Organism: Physcomitrium patens
Source: MapMan bin assignment (MapMan store resource 542)

E4 multiubiquitination enzyme (1):
pp3c15_20630v3.1

Adaptor (1):
pp3c13_21390v3.1

Deubiquinating protease (2):
pp3c5_2520v3.1 pp3c6_24540v3.1

Deglycosylating peptide:N-glycanase (1):
pp3c4_6120v3.1

MapMan bin: Protein homeostasis > ubiquitin-proteasome system > membrane-associated protein degradation > ER-associated protein degradation (ERAD) > substrate processing
Identifier: 19.2.4.2.3
Parent bin: Protein homeostasis > ubiquitin-proteasome system > membrane-associated protein degradation > ER-associated protein degradation (ERAD)
Child terms with annotated genes: Protein homeostasis > ubiquitin-proteasome system > membrane-associated protein degradation > ER-associated protein degradation (ERAD) > substrate processing > E4 multiubiquitination enzyme (UFD2) (1); Protein homeostasis > ubiquitin-proteasome system > membrane-associated protein degradation > ER-associated protein degradation (ERAD) > substrate processing > ubiquitin-binding adaptor (UFD3) (1); Protein homeostasis > ubiquitin-proteasome system > membrane-associated protein degradation > ER-associated protein degradation (ERAD) > substrate processing > deubiquinating protease (OTU1) (2); Protein homeostasis > ubiquitin-proteasome system > membrane-associated protein degradation > ER-associated protein degradation (ERAD) > substrate processing > deglycosylating peptide:N-glycanase (PNG1) (1)
